EMBL GEMs Flavobacterium terrae DSM 18829, a genome-scale metabolic model of Flavobacterium terrae DSM 18829: subsystems with one or two reactions
The model file names no subsystems; reactions are grouped by the subsystem or pathway that their identifiers have in BiGG, VMH, KEGG or MetaCyc, so a group may be only a fragment of its pathway.

1. Acyl-CoA dehydrogenase (butanoyl-CoA), EC 1.3.99.2
   Crotonoyl-CoA + H+ + NADH => Butanoyl-CoA + NAD+  (cytosol)
   Genes: WP_073309967.1 or WP_073312043.1 or WP_073312157.1
2. Acyl-CoA dehydrogenase (hexanoyl-CoA), EC 1.3.1.44
   H+ + Trans-Hex-2-enoyl-CoA + NADH => Hexanoyl-CoA (n-C6:0CoA) + NAD+  (cytosol)
   Genes: WP_073312043.1
Subsystem: Fatty Acid Degradation

1. Adenylate kinase (d form)
   DAMP + DATP <=> 2 DADP  (cytosol)
   Genes: WP_073311741.1
2. Sulfate adenylyltransferase, EC 2.7.7.4
   ATP + H+ + Sulfate => Adenosine 5'-phosphosulfate + Diphosphate  (cytosol)
   Genes: WP_073311879.1 and WP_073311880.1
Subsystem: Nucleotides

1. Phosphoribosylaminoimidazole carboxylase, EC 4.1.1.21
   5-amino-1-(5-phospho-D-ribosyl)imidazole + CO2 <=> 5-amino-1-(5-phospho-D-ribosyl)imidazole-4-carboxylate + H+  (cytosol)
   Genes: WP_073311744.1 and WP_073311746.1
Subsystem: IMP Biosynthesis

1. Pyruvate dehydrogenase (dihydrolipoamide dehydrogenase) reversible, EC 1.8.1.4
   NAD+ + Dihydrolipoamide => H+ + NADH + Lipoamide  (cytosol)
   Genes: WP_073310884.1 or WP_073312108.1
2. Oxoglutarate dehydrogenase (lipoamide), EC 1.2.4.2
   2-Oxoglutarate + H+ + Lipoamide <=> CO2 + S Succinyldihydrolipoamide  (cytosol)
   Genes: WP_073307681.1
Subsystem: TCA cycle

1. Alcohol dehydrogenase  glycerol  NADP, EC 1.1.1.72
   D-Glyceraldehyde + H+ + NADPH => Glycerol + NADP+  (cytosol)
   Genes: WP_073308322.1
2. D-Glyceraldehyde dehydrogenase, EC 1.2.1.3
   D-Glyceraldehyde + H2O + NAD+ => (R)-Glycerate + 2 H+ + NADH  (cytosol)
   Genes: WP_073312120.1
Subsystem: Glycerolipid metabolism

1. Aldehyde dehydrogenase (indole-3-acetaldehyde, NAD), EC 1.2.1.3
   H2O + NAD+ + Indole 3 acetaldehyde => 2 H+ + NADH + Indole 3 acetate  (cytosol)
   Genes: WP_073312120.1
Subsystem: Tryptophan metabolism

1. Amylose hydrolysis by alpha-1,4-amylase
   199 H2O + Amylose (n=300 repeat units, alpha-1,4-glc) => 100 D-Glucose + 100 Maltose  (extracellular space)
   Genes: WP_073308782.1
Subsystem: Starch metabolism

1. Anthranilate synthase 2, EC 4.1.3.27
   Chorismate + Ammonium => Anthranilate + H+ + H2O + Pyruvate  (cytosol)
   Genes: WP_073311886.1 and WP_073311887.1
Subsystem: Phenylalanine, tyrosine and tryptophan biosynthesis

1. Arginase, EC 3.5.3.1
   L-Arginine + H2O => Ornithine + Urea  (cytosol)
   Genes: WP_073311659.1
Subsystem: Urea cycle/amino group metabolism

1. Deoxyadenosine kinase, EC 2.7.1.76
   ATP + Deoxyadenosine => ADP + DAMP + H+  (cytosol)
   Genes: WP_073308875.1
2. Deoxyguanosine kinase, EC 2.7.1.113, 2.7.1.145, 2.7.1.74
   ATP + Deoxyguanosine => ADP + DGMP + H+  (cytosol)
   Genes: WP_073310311.1
Subsystem: Purine metabolism

1. 6,7-dihydropteridine reductase, EC 1.5.1.34
   H+ + NADH + 6,7-Dihydrobiopterin => NAD+ + Tetrahydrobiopterin  (cytosol)
Subsystem: Tetrahydrobiopterin

1. Decaprenyl synthase, EC 2.5.1.91
   Farnesyl diphosphate + 7 Isopentenyl diphosphate => 7 Diphosphate + All trans Decaprenyl diphosphate  (cytosol)
   Genes: WP_073310338.1
2. Undecaprenyl-diphosphate synthase
   Isopentenyl diphosphate + All trans Decaprenyl diphosphate => Diphosphate + Undecaprenyl diphosphate  (cytosol)
   Genes: WP_073310338.1
Subsystem: Polyprenyl Metabolism

1. Fatty acid  CoA ligase  hexadecanoate, EC 6.2.1.3
   ATP + CoA + Hexadecanoate (n-C16:0) => AMP + Palmitoyl-CoA (n-C16:0CoA) + Diphosphate  (cytosol)
   Genes: WP_073312153.1
2. Fatty acid  CoA ligase  hexadecenoate
   ATP + CoA + Hexadecenoate (n-C16:1) => AMP + Hexadecenoyl-CoA (n-C16:1CoA) + Diphosphate  (cytosol)
Subsystem: Fatty acid activation

1. FAO10
   ATP + 9 CoA + 7 FAD + 8 H2O + 8 NAD+ + Octadecenoate (n-C18:1) => 9 Acetyl-CoA + AMP + 7 FADH2 + 8 H+ + 8 NADH + Diphosphate  (cytosol)
2. Fatty acid oxidation (octadecanoate)
   ATP + 9 CoA + 8 FAD + 8 H2O + 8 NAD+ + Octadecanoate (n-C18:0) => 9 Acetyl-CoA + AMP + 8 FADH2 + 8 H+ + 8 NADH + Diphosphate  (cytosol)
Subsystem: Fatty Acid Metabolism

1. Quinon:iron(III) oxidoreductase
   2 Fe3+ [extracellular space] + Ubiquinol [cytosol] => 2 Fe2+ [extracellular space] + 2 H+ [extracellular space] + Ubiquinone [cytosol]
2. NADH dehydrogenase
   3 H+ [cytosol] + NADH [cytosol] + Ubiquinone [cytosol] => NAD+ [cytosol] + 2 H+ [extracellular space] + Ubiquinol [cytosol]
   Genes: WP_073308607.1
Subsystem: Energy Metabolism

1. FORAMD, EC 3.5.1.49
   H2O + Formamide => Formate + Ammonium  (cytosol)
2. B phosphoglucomutase, EC 5.4.2.6
   Beta D glucose 6 phosphate <=> Beta D Glucose 1 phosphate  (cytosol)
   Genes: WP_073308776.1
Subsystem: Carbohydrates and related molecules

1. 3-oxoacid CoA-transferase (Succinyl-CoA: acetoacetate), EC 2.8.3.5
   Acetoacetate + Succinyl-CoA => Acetoacetyl-CoA + Succinate  (cytosol)
   Genes: WP_073307966.1 or WP_073307968.1 or (WP_073307966.1 and WP_073307968.1)
2. Fumarate reductase / succinate dehydrogenase (irreversible) (periplasmic, membrane potential dissipating)
   Menaquinone 8 [cytosol] + Succinate [cytosol] + 2 H+ [periplasm] => Fumarate [cytosol] + 2 H+ [cytosol] + Menaquinol 8 [cytosol]
   Genes: WP_073308453.1 and WP_073308454.1 and WP_073308455.1
Subsystem: Central Metabolism

1. Galactose 1 phosphate uridylyltransferase, EC 2.7.7.64
   Alpha-D-Galactose 1-phosphate + H+ + UTP <=> Diphosphate + UDPgalactose  (cytosol)
Subsystem: Galactose metabolism

1. Glycine-cleavage complex, EC 1.4.4.2
   Glycine + H+ + Lipoylprotein => CO2 + S Aminomethyldihydrolipoylprotein  (cytosol)
Subsystem: Glycine, serine and threonine metabolism

1. Glycine cleavage complex, EC 2.1.2.10
   5,6,7,8-Tetrahydrofolate + S Aminomethyldihydrolipoylprotein => 5,10-Methylenetetrahydrofolate + Ammonium + Dihydrolipolprotein  (cytosol)
   Genes: WP_073310754.1 or (WP_073307492.1 and WP_073310754.1)
Subsystem: One carbon pool by folate

1. 4-aminobutyrate/glutamate antiport
   4-Aminobutanoate [cytosol] + L-Glutamate [extracellular space] <=> L-Glutamate [cytosol] + 4-Aminobutanoate [extracellular space]
2. 3-(3-hydroxyphenyl)propionate transport via proton symport, reversible
   3-(3-hydroxy-phenyl)propionate [extracellular space] + H+ [extracellular space] <=> 3-(3-hydroxy-phenyl)propionate [cytosol] + H+ [cytosol]
   Genes: WP_073308695.1
Subsystem: Putative Transporters

1. Glycogen hydrolysis by samylases
   1124 H2O + Glycogen (n=1500 repeat units) (glc alpha 1,4/6 glc) => 750 D-Glucose + 375 Maltose  (extracellular space)
   Genes: WP_073308782.1
Subsystem: Glycogen Metabolism

1. Glycolate oxidase, EC 1.1.3.15
   Glycolate + O2 => Glyoxylate + Hydrogen peroxide  (cytosol)
   Genes: WP_073309459.1
2. Serine-glyoxilate aminotransferase, EC 2.6.1.45
   Glyoxylate + L-Serine <=> Glycine + Hydroxypyruvate  (cytosol)
Subsystem: Glyoxylate and dicarboxylate metabolism

1. Glyoxalase I; Ni-dependent, EC 4.4.1.5
   (R)-S-Lactoylglutathione <=> Reduced glutathione + Methylglyoxal  (cytosol)
Subsystem: Calvin cycle/Pentose phosphate pathway

1. Glutathione peridoxase, EC 1.11.1.9
   2 Reduced glutathione + Hydrogen peroxide => Oxidized glutathione + 2 H2O  (cytosol)
   Genes: WP_073309354.1
Subsystem: Glutathione metabolism

1. HCO3 equilibration reaction, EC 4.2.1.1
   CO2 + H2O <=> H+ + Bicarbonate  (cytosol)
   Genes: WP_073310106.1 or WP_073310108.1 or WP_073310110.1 (can also be spontaneous)
Subsystem: Butanoate metabolism

1. Hydroxymethylglutaryl-CoA lyase, EC 4.1.3.4
   Hydroxymethylglutaryl CoA => Acetoacetate + Acetyl-CoA  (cytosol)
   Genes: WP_073309167.1
Subsystem: Terpenoid backbone biosynthesis

1. B-ketoacyl synthetase (n-C16:1)
   Acetyl-CoA + 19 H+ + 7 Malonyl-CoA + 13 NADPH => 7 CO2 + 8 CoA + 6 H2O + Hexadecenoate (n-C16:1) + 13 NADP+  (cytosol)
   Genes: WP_073308423.1 and WP_073311762.1
Subsystem: Fatty acid synthesis

1. B-ketoacyl synthetase (palmitate, n-C16:0), EC 2.3.1.85
   Acetyl-CoA + 20 H+ + 7 Malonyl-CoA + 14 NADPH => 7 CO2 + 8 CoA + 6 H2O + Hexadecanoate (n-C16:0) + 14 NADP+  (cytosol)
   Genes: WP_073308423.1 and WP_073311762.1
Subsystem: Fatty acid elongation

1. Laminarinase (extracellular)
   14 H2O + Laminarin (n=30 repeat units, beta -1,3 glc) => 15 Laminaribiose  (extracellular space)
   Genes: WP_073309122.1
Subsystem: Laminarine Metabolism

1. Maltose phosphorylase, EC 2.4.1.8
   Maltose + Phosphate => D-Glucose + Beta D Glucose 1 phosphate  (cytosol)
   Genes: WP_073308778.1
Subsystem: Starch and sucrose metabolism

1. Nitrite transport, extracellular
   Nitrite [cytosol] => Nitrite [extracellular space]
Subsystem: Channel-type facilitator

1. Ammomnium proton dissociation
   H+ + Ammonia <=> Ammonium  (cytosol)
   Genes: none (spontaneous)
Subsystem: Other

1. Nucleoside-triphosphatase (ATP), EC 3.6.4.9
   ATP + H2O => ADP + H+ + Phosphate  (cytosol)
   Genes: WP_073308911.1 or WP_073310949.1 or WP_073311150.1
2. ATP maintenance requirement, EC 3.6.1.15, 3.6.1.3, 3.6.1.5
   ATP + H2O => ADP + H+ + Phosphate  (cytosol)
   Genes: none (spontaneous)
Subsystem: Biomass and maintenance functions

1. NTRARz
   Nitrate + Reduced thioredoxin => H2O + Nitrite + Oxidized thioredoxin  (cytosol)
   Genes: WP_073310865.1
Subsystem: Nitrite metabolism

1. Pyruvate dehydrogenase (lipoamide), EC 1.2.4.1
   H+ + Pyruvate + Lipoamide => CO2 + S-Acetyldihydrolipoamide  (cytosol)
   Genes: WP_073312108.1
2. Pyruvate dehydrogenase (dihydrolipoamide) reversible, EC 2.3.1.12
   CoA + S-Acetyldihydrolipoamide <=> Acetyl-CoA + Dihydrolipoamide  (cytosol)
Subsystem: Gluconeogenesis

1. L-Phenylalanine,tetrahydrobiopterin:oxygen oxidoreductase (4-hydroxylating) Phenylalanine, tyrosine and tryptophan biosynthesis EC:1.14.16.1
   O2 + L-Phenylalanine + Tetrahydrobiopterin => H2O + L-Tyrosine + 6,7-Dihydrobiopterin  (cytosol)
   Genes: WP_073310014.1
Subsystem: Homogentisate Pathway

1. Polyphosphate kinase
   ATP + Diphosphate => ADP + Inorganic triphosphate  (cytosol)
   Genes: WP_073309483.1 or WP_073310422.1
2. Polyphosphate kinase
   ATP + Phosphate => ADP + Diphosphate  (cytosol)
   Genes: WP_073309483.1 or WP_073310422.1
Subsystem: Respiration

1. Peroxidase (multiple substrates), EC 1.11.1.7
   Hydrogen peroxide + Methanol => Formaldehyde + 2 H2O  (cytosol)
   Genes: WP_073310867.1
Subsystem: Redox Metabolism

1. Pyridoxine oxidase, EC 1.4.3.5
   O2 + Pyridoxine => Hydrogen peroxide + Pyridoxal  (cytosol)
   Genes: WP_073312126.1
Subsystem: Vitamin B6 metabolism

1. Pyridoxal oxidase, EC 1.4.3.5
   2 Hydrogen peroxide + Pyridoxamine => 2 H2O + Ammonium + 0.5 O2 + Pyridoxal  (cytosol)
   Genes: WP_073312126.1
Subsystem: Pyridoxine Metabolism

1. Raffinose transport via ABC system (import)
   ATP [cytosol] + H2O [cytosol] + Raffinose [extracellular space] => ADP [cytosol] + H+ [cytosol] + Phosphate [cytosol] + Raffinose [cytosol]
Subsystem: ATP-driven transport

1. Raffinose hydrolyzing enzyme, EC 3.2.1.26
   H2O + Raffinose => D-Fructose + Melibiose  (cytosol)
   Genes: WP_073311461.1
Subsystem: Raffinose Metabolism

1. SHCHCS
   Isochorismate + Succinic semialdehyde => 2-Succinyl-6-hydroxy-2,4-cyclohexadiene-1-carboxylate + Pyruvate  (cytosol)
Subsystem: Cofactor Metabolism

1. Succinyl-coA reductase (NADPH), EC 1.2.1.76
   H+ + NADPH + Succinyl-CoA <=> CoA + NADP+ + Succinic semialdehyde  (cytosol)
Subsystem: Oxidoreduction of electron transfer metabolites

1. Sucrose transport in via ABC transport
   ATP [cytosol] + H2O [cytosol] + Sucrose [extracellular space] => ADP [cytosol] + H+ [cytosol] + Phosphate [cytosol] + Sucrose [cytosol]
Subsystem: SUC transport

1. Sulfite reductase  NADPH2, EC 1.8.1.2
   4 H+ + 3 NADPH + Sulfite => 3 H2O + Hydrogen sulfide + 3 NADP+  (cytosol)
   Genes: WP_073311874.1 or WP_073311875.1
Subsystem: Phosphate and sulfur

1. DTDP-4-dehydrorhamnose reductase, EC 1.1.1.133
   DTDP-L-rhamnose + NADP+ <=> DTDP-4-dehydro-6-deoxy-L-mannose + H+ + NADPH  (cytosol)
   Genes: WP_073308047.1
Subsystem: Lipopolysaccharide biosynthesis

1. Hydrogen peroxide reductase (thioredoxin), EC 1.11.1.16
   Hydrogen peroxide + Reduced thioredoxin => 2 H2O + Oxidized thioredoxin  (cytosol)
   Genes: WP_073307592.1 and WP_073309113.1
Subsystem: Cofactor and Prosthetic Group Metabolism